# Inositol phosphate metabolism - Citrobacter koseri
KEGG pathway cko00562
Organism: Citrobacter koseri (Prokaryotes > Bacteria > Enterobacteria > Citrobacter)
The steps and any description are KEGG's general ones. This genome's genes are matched to them by orthology.
Class: Metabolism > Carbohydrate metabolism

Reactions:
- 1D-myo-Inositol 3-phosphate => myo-Inositol. 1D-myo-Inositol 3-phosphate + H2O <=> myo-Inositol + Orthophosphate (R01187, EC 3.1.3.25). Catalysed by myo-inositol-1(or 4)-monophosphatase: CKO_00248.
- Inositol 1-phosphate => myo-Inositol. Inositol 1-phosphate + H2O <=> myo-Inositol + Orthophosphate (R01185, EC 3.1.3.25). Catalysed by myo-inositol-1(or 4)-monophosphatase: CKO_00248.
- myo-Inositol <=> 2,4,6/3,5-Pentahydroxycyclohexanone. myo-Inositol + NAD+ <=> 2,4,6/3,5-Pentahydroxycyclohexanone + NADH + H+ (R01183, EC 1.1.1.18). Catalysed by myo-inositol 2-dehydrogenase / D-chiro-inositol 1-dehydrogenase: CKO_03991.
- 2,4,6/3,5-Pentahydroxycyclohexanone <=> 3D-3,5/4-Trihydroxycyclohexane-1,2-dione. 2,4,6/3,5-Pentahydroxycyclohexanone <=> 3D-3,5/4-Trihydroxycyclohexane-1,2-dione + H2O (R02782, EC 4.2.1.44). Catalysed by inosose dehydratase: CKO_03985.
- 3D-3,5/4-Trihydroxycyclohexane-1,2-dione => 5-Deoxy-D-glucuronate. 3D-3,5/4-Trihydroxycyclohexane-1,2-dione + H2O <=> 5-Deoxy-D-glucuronate (R08603, EC 3.7.1.22). Catalysed by 3D-(3,5/4)-trihydroxycyclohexane-1,2-dione acylhydrolase (decyclizing): CKO_03993.
- 5-Deoxy-D-glucuronate <=> 2-Deoxy-5-keto-D-gluconic acid (R08503, EC 5.3.1.30). Catalysed by 5-deoxy-glucuronate isomerase: CKO_03984.
- 2-Deoxy-5-keto-D-gluconic acid => 2-Deoxy-5-keto-D-gluconic acid 6-phosphate. 2-Deoxy-5-keto-D-gluconic acid + ATP <=> 2-Deoxy-5-keto-D-gluconic acid 6-phosphate + ADP (R05661, EC 2.7.1.92). Catalysed by 5-dehydro-2-deoxygluconokinase: CKO_03986.
- 3-Oxopropanoate => Acetyl-CoA. 3-Oxopropanoate + CoA + NAD+ <=> Acetyl-CoA + CO2 + NADH + H+ (R00705, EC 1.2.1.18, 1.2.1.27). Catalysed by malonate-semialdehyde dehydrogenase (acetylating) / methylmalonate-semialdehyde dehydrogenase: CKO_03994.
- 3-Oxopropanoate => Acetyl-CoA. 3-Oxopropanoate + CoA + NADP+ <=> Acetyl-CoA + CO2 + NADPH + H+ (R00706, EC 1.2.1.18). Catalysed by malonate-semialdehyde dehydrogenase (acetylating) / methylmalonate-semialdehyde dehydrogenase: CKO_03994.
- Glycerone phosphate => D-Glyceraldehyde 3-phosphate. D-Glyceraldehyde 3-phosphate <=> Glycerone phosphate (R01015, EC 5.3.1.1). Catalysed by triosephosphate isomerase (TIM): CKO_03079.
- myo-Inositol 4-phosphate => myo-Inositol. myo-Inositol 4-phosphate + H2O <=> myo-Inositol + Orthophosphate (R01186, EC 3.1.3.25). Catalysed by myo-inositol-1(or 4)-monophosphatase: CKO_00248.
- 1D-chiro-Inositol <=> 1-Keto-D-chiro-inositol. 1D-chiro-Inositol + NAD+ <=> 1-Keto-D-chiro-inositol + NADH + H+ (R09951, EC 1.1.1.369). Catalysed by myo-inositol 2-dehydrogenase / D-chiro-inositol 1-dehydrogenase: CKO_03991.
